Integrated stress response (ISR) signaling pathway - Protaetiibacter sp. SSC-01
KEGG pathway proa04156
Organism: Protaetiibacter sp. SSC-01 (Prokaryotes > Bacteria > Actinomycetota > Protaetiibacter)
Genes are placed on KEGG's reference pathway by orthology. The organism may not use every step.
Only part of this genome's gene assignments is listed here.
Class: Cellular Processes > Cell growth and death

Genes:
  dnaK (H4J02_13530): molecular chaperone DnaK [K04043]
  groL (H4J02_02735): chaperonin GroEL [K04077; EC 5.6.1.7]
